One subsystem of EMBL GEMs Microbacterium sediminis YLB 01, a genome-scale metabolic model of Microbacterium sediminis YLB 01: 21 reactions and 33 genes.
The model file names no subsystems; reactions are grouped by the subsystem or pathway that their identifiers have in BiGG, VMH, KEGG or MetaCyc, so a group may be only a fragment of its pathway.

reaction | equation | compartment | EC | gene rule | PMID
Alcohol dehydrogenase (ethanol, NADP) | Ethanol + Nicotinamide adenine dinucleotide phosphate <-> Acetaldehyde + H+ + Nicotinamide adenine dinucleotide phosphate - reduced | cytosol | 1.1.1.1, 1.1.1.184, 1.1.1.2 | WP_067028003.1 | -
Enolase | D-Glycerate 2-phosphate <-> H2O + Phosphoenolpyruvate | cytosol | 4.2.1.11 | WP_067028082.1 | -
Pyruvate kinase | ADP + H+ + Phosphoenolpyruvate -> ATP + Pyruvate | cytosol | 2.7.1.40 | WP_067023239.1 or WP_067023403.1 | -
L-lactate dehydrogenase | L-Lactate + Nicotinamide adenine dinucleotide <-> H+ + Nicotinamide adenine dinucleotide - reduced + Pyruvate | cytosol | 1.1.1.27 | WP_067025221.1 or WP_083991070.1 | -
Pyruvate dehydrogenase | Coenzyme A + Nicotinamide adenine dinucleotide + Pyruvate -> Acetyl-CoA + CO2 + Nicotinamide adenine dinucleotide - reduced | cytosol | 2.3.1.12 | WP_067024241.1 and WP_067027139.1 and WP_067027961.1 | -
Fructose-bisphosphate aldolase | D-Fructose 1,6-bisphosphate <-> Dihydroxyacetone phosphate + Glyceraldehyde 3-phosphate | cytosol | 4.1.2.13 | WP_067022553.1 | -
Triose-phosphate isomerase | Dihydroxyacetone phosphate <-> Glyceraldehyde 3-phosphate | cytosol | 5.3.1.1 | WP_067022941.1 or WP_067022945.1 | -
Glyceraldehyde-3-phosphate dehydrogenase | Glyceraldehyde 3-phosphate + Nicotinamide adenine dinucleotide + Phosphate <-> 3-Phospho-D-glyceroyl phosphate + H+ + Nicotinamide adenine dinucleotide - reduced | cytosol | 1.2.1.59 | WP_067022938.1 or WP_083991099.1 | -
Phosphoglycerate kinase | 3-Phospho-D-glycerate + ATP <-> 3-Phospho-D-glyceroyl phosphate + ADP | cytosol | 2.7.2.3 | WP_067022941.1 | -
Fructose-bisphosphatase | D-Fructose 1,6-bisphosphate + H2O -> D-Fructose 6-phosphate + Phosphate | cytosol | 3.1.3.11 | WP_067022555.1 or WP_067027240.1 | -
Glucose 6 phosphate isomerase | Beta D glucose 6 phosphate <-> D-Fructose 6-phosphate | cytosol | 5.3.1.9 | WP_067022957.1 | -
Glucose-6-phosphate isomerase | D-Glucose 6-phosphate <-> D-Fructose 6-phosphate | cytosol | 5.3.1.9 | WP_067022957.1 | -
Glycine-cleavage complex | Nicotinamide adenine dinucleotide + Dihydrolipolprotein -> H+ + Nicotinamide adenine dinucleotide - reduced + Lipoylprotein | cytosol | 1.8.1.4 | WP_067027137.1 or (WP_067025567.1 and WP_067025698.1) | -
Hexokinase (D-glucose:ATP) | ATP + D-Glucose -> ADP + D-Glucose 6-phosphate + H+ | cytosol | 2.7.1.2 | WP_067026855.1 or WP_067026953.1 or WP_067027568.1 or WP_083990958.1 | -
PEPCK re | GTP + Oxaloacetate -> CO2 + GDP + Phosphoenolpyruvate | cytosol | 4.1.1.32 | WP_083990890.1 | -
Phosphoglycerate mutase | D-Glycerate 2-phosphate <-> 3-Phospho-D-glycerate | cytosol | 5.4.2.12 | WP_067026162.1 or WP_067027878.1 or WP_067028236.1 or WP_083991064.1 | -
1,4-alpha-glucan branching enzyme (glycogen -> bglycogen) | Glycogen -> Branching glycogen | cytosol | 2.4.1.18 | WP_067026569.1 | -
Glycogen debranching enzyme (bglycogen -> glycogen) | Branching glycogen -> Glycogen | cytosol | 2.4.1.18 | WP_067026558.1 | -
Glycogen phosphorylase | Glycogen + Phosphate -> D-Glucose 1-phosphate | cytosol | - | WP_067026560.1 or WP_067026569.1 | -
Glucose-1-phosphate adenylyltransferase | ATP + D-Glucose 1-phosphate + H+ -> ADPglucose + Diphosphate | cytosol | 2.7.7.27 | WP_067023831.1 | -
Glycogen synthase (ADPGlc) | ADPglucose -> ADP + Glycogen + H+ | cytosol | 2.4.1.21 | - | -

Subsystem: Glycolysis / Gluconeogenesis